A KEGG organism pathway
Organism: Chlamydia pecorum PV3056/3 (Prokaryotes > Bacteria > Chlamydiota > Chlamydia)
Projected from a reference pathway through KEGG orthologs, so not all of it need apply to this organism.

Reactions:
- Dephospho-CoA => CoA. ATP + Dephospho-CoA <=> ADP + CoA (R00130, EC 2.7.1.24). Catalysed by dephospho-CoA kinase: coaE (CPE1_0134).
- CoA + Apo-[acyl-carrier protein] => Acyl-carrier protein + Adenosine 3',5'-bisphosphate. CoA + Apo-[acyl-carrier protein] <=> Adenosine 3',5'-bisphosphate + Acyl-carrier protein (R01625, EC 2.7.8.7). Catalysed by holo-[acyl-carrier protein] synthase: acpS (CPE1_0454).

This pathway is Pantothenate and CoA biosynthesis - Chlamydia pecorum PV3056/3.
KEGG pathway cpeo00770
Class: Metabolism > Metabolism of cofactors and vitamins
